(R)-pantothenate biosynthesis in Aspergillus rambellii

Class: Cofactor biosynthesis. Proteins placed by automatic annotation (unreviewed entries).

Sub-pathway: (R)-pantoate from 3-methyl-2-oxobutanoate
Step 1 of 2: 3-methyl-2-oxobutanoate hydroxymethyltransferase (EC 2.1.2.11). Genes: ARAM_005986 (A0A0F8X2G7)
  (6R)-5,10-methylene-5,6,7,8-tetrahydrofolate + 3-methyl-2-oxobutanoate + H2O = 2-dehydropantoate + (6S)-5,6,7,8-tetrahydrofolate [RHEA:11824]

Sub-pathway: (R)-pantothenate from (R)-pantoate and beta-alanine
Step 1 of 1: pantoate--beta-alanine ligase (AMP-forming) (EC 6.3.2.1). Genes: ARAM_001989 (A0A0F8WPW9)
  (R)-pantoate + beta-alanine + ATP = (R)-pantothenate + AMP + diphosphate + H(+) [RHEA:10912]
